# pdgfra
Organism: Xenopus tropicalis

Ligands in cell-cell communication lists:
- pdgfa: listed by ConnectomeDB2025; inferred from the human pair; PMID 2544881
- pdgfb: listed by ConnectomeDB2025; inferred from the human pair; PMID 2544881
- pdgfc: listed by ConnectomeDB2025; inferred from the human pair; PMID 10806482, 11297552